# Biotin metabolism - Halorubrum ruber
KEGG pathway hss00780
Organism: Halorubrum ruber (Prokaryotes > Archaea > Methanobacteriota > Halorubrum)
Projected from a reference pathway through KEGG orthologs, so not all of it need apply to this organism.
Class: Metabolism > Metabolism of cofactors and vitamins

Biotin (vitamin H or vitamin B7) is the essential cofactor of biotin-dependent carboxylases, such as pyruvate carboxylase and acetyl-CoA carboxylase. Mammals cannot synthesize biotin, while in bacteria, fungi, and plants it is synthesized from pimelate thioester through different pathways. In E. coli and many organisms, pimelate thioester is derived from malonyl-ACP. The pathway starts with the methylation to malonyl-ACP methyl ester, followed by the fatty acid chain elongation cycle to form pimeloyl-ACP methyl ester, which is then demethylated to form pimeloyl-ACP. Pimeloyl-ACP is converted to biotin through the final four steps in the biotin bicyclic ring assembly, which are conserved among biotin-producing organisms. In B. subtilis, biotin is derived from pimeloyl-ACP formed by oxidative cleavage of long-chain acyl-ACPs. Some bacteria synthesize biotin from pimeloyl-CoA derived from pimelate. Biotin is covalently attached to biotin-dependent carboxylase by biotin protein ligase, also known as holocarboxylase synthase in mammals, to form an active holocarboxylase. After degradation of the biotinylated carboxylase into biocytin, it is further degraded by biotinidase to release free biotin, which is recycled in holocarboxylase synthesis. Biotin is catabolized by beta-oxidation of the valeric acid side chain or oxidation of sulfur in the heterocyclic ring.

## Reactions
* 3-Ketoglutaryl-[acp] methyl ester => 3-Hydroxyglutaryl-[acp] methyl ester. 3-Ketoglutaryl-[acp] methyl ester + NADPH + H+ <=> 3-Hydroxyglutaryl-[acp] methyl ester + NADP+ (R10116, EC 1.1.1.100). Catalysed by 3-oxoacyl-[acyl-carrier protein] reductase: J7656_05070.
* 3-Ketopimeloyl-[acp] methyl ester => 3-Hydroxypimeloyl-[acp] methyl ester. 3-Ketopimeloyl-[acp] methyl ester + NADPH + H+ <=> 3-Hydroxypimeloyl-[acp] methyl ester + NADP+ (R10120, EC 1.1.1.100). Catalysed by 3-oxoacyl-[acyl-carrier protein] reductase: J7656_05070.
* Biotin => Biotinyl-5'-AMP. ATP + Biotin <=> Diphosphate + Biotinyl-5'-AMP (R01074, EC 6.3.4.15). Catalysed by BirA family transcriptional regulator, biotin operon repressor / biotin---[acetyl-CoA-carboxylase] ligase: J7656_07795.
* Biotinyl-5'-AMP => Holo-[carboxylase]. Biotinyl-5'-AMP + Apo-[carboxylase] <=> AMP + Holo-[carboxylase] (R05145, EC 6.3.4.15). Catalysed by BirA family transcriptional regulator, biotin operon repressor / biotin---[acetyl-CoA-carboxylase] ligase: J7656_07795.
